Organism: Helianthus annuus
Source: MapMan bin assignment (PLAZA 5.0)

MRNA polyadenylation (40):
HanXRQChr13g0394751 HanXRQChr02g0052321 HanXRQChr15g0480931 HanXRQChr13g0417821 HanXRQChr15g0464091 HanXRQChr01g0004511 HanXRQChr14g0431131 HanXRQChr13g0426371 HanXRQChr12g0357441 HanXRQChr17g0534331 HanXRQChr06g0184711 HanXRQChr06g0183011 HanXRQChr15g0463071 HanXRQChr04g0117461 HanXRQChr03g0072161 HanXRQChr02g0045991 HanXRQChr13g0408151 HanXRQChr09g0252391 HanXRQChr13g0409651 HanXRQChr05g0129881 HanXRQChr03g0088821 HanXRQChr03g0074041 HanXRQChr11g0324731 HanXRQChr08g0223351 HanXRQChr14g0462121
HanXRQChr10g0314671 HanXRQChr12g0385871 HanXRQChr05g0154271 HanXRQChr14g0438051 HanXRQChr02g0053851 HanXRQChr09g0265571 HanXRQChr09g0275671 HanXRQChr08g0214911 HanXRQChr03g0077961 HanXRQChr02g0041241 HanXRQChr09g0237921 HanXRQChr12g0357201 HanXRQChr09g0250471 HanXRQChr17g0556831 HanXRQChr17g0559661

SnRNA maturation (7):
HanXRQChr14g0432371, HanXRQChr12g0366411, HanXRQChr02g0050141, HanXRQChr17g0559661, HanXRQChr04g0121291, HanXRQChr12g0375461, HanXRQChr10g0319281

MapMan bin: RNA processing > RNA 3'-end processing
Identifier: 16.3
Parent bin: RNA processing
Child terms with annotated genes: RNA processing > RNA 3'-end processing > mRNA polyadenylation (40); RNA processing > RNA 3'-end processing > snRNA maturation (7)
